Organism: Nitrospira defluvii. Proteins placed by automatic annotation (unreviewed entries).

Sub-pathway: GDP-L-fucose from GDP-alpha-D-mannose
Step 2 of 2: GDP-L-fucose synthase (EC 1.1.1.271). Genes: fcl (NIDE3011, D8PHH0)
  GDP-beta-L-fucose + NADP(+) = GDP-4-dehydro-alpha-D-rhamnose + NADPH + H(+) [RHEA:18885]

Pathway: GDP-L-fucose biosynthesis via de novo pathway (nucleotide-sugar biosynthesis) in Nitrospira defluvii.
